Ascorbate and aldarate metabolism in Mus pahari
Subsystem of 10093 (GEMsforTrophicLevels), a genome-scale metabolic model of Mus pahari. It holds 16 reactions and 9 genes.

1. HMR_6393
   hydroxide + monodehydroascorbate -> dehydroascorbic acid + H2O  (cytosol)
   Evidence: PMID 11160563

2. HMR_6394, EC 1.8.5.-
   ascorbate + lipoic acid <-> dehydroascorbic acid + dihydrolipoate  (cytosol)
   Evidence: PMID 11160563

3. HMR_6396
   dehydroascorbic acid + H+ + NADPH -> ascorbate + NADP+  (cytosol)
   Genes: Glrx [MGP_PahariEiJ_G0015808]

4. HMR_8619
   ascorbate + 2 H+ + 2 O2- -> dehydroascorbic acid + 2 H2O2  (cytosol)

5. HMR_8620
   dehydroascorbic acid + 2 GSH -> ascorbate + GSSG  (cytosol)

6. HMR_8621
   dehydroascorbic acid + H2O -> 2,3-diketo-L-gulonate  (cytosol)

7. HMR_8622
   2,3-diketo-L-gulonate + H2O -> CO2 + L-lyxonate  (cytosol)

8. HMR_8623
   2,3-diketo-L-gulonate + H2O -> CO2 + L-xylonate  (cytosol)

9. HMR_8624
   2,3-diketo-L-gulonate + H2O2 -> 2 H+ + oxalate + threonate  (cytosol)

10. HMR_8625
   2,3-diketo-L-gulonate + H2O -> H+ + L-erythrulose + oxalate  (cytosol)

11. HMR_6405, EC 3.1.1.13
   H2O + lipoyllysine <-> lipoic acid + lysine  (cytosol)
   Genes: Lipa [MGP_PahariEiJ_G0014386] or Cel [MGP_PahariEiJ_G0024810]
   Evidence: PMID 2502979

12. HMR_8345
   D-glucurono-6,3-lactone + H2O <-> glucuronate + H+  (endoplasmic reticulum)

13. HMR_8346
   H2O + L-gulono-1,4-lactone <-> H+ + L-gulonate  (endoplasmic reticulum)
   Genes: Rgn [MGP_PahariEiJ_G0031504]

14. HMR_8348
   D-glucurono-6,3-lactone + H+ + NADPH <-> L-gulono-1,4-lactone + NADP+  (cytosol)

15. L-gulono-1,4-lactone:oxygen 2-oxidoreductase, EC 1.1.3.8
   L-gulono-1,4-lactone + O2 <-> H2O2 + L-xylo-Hexulonolactone  (cytosol)

16. HMR_8349, EC 1.2.1.3
   D-glucurono-6,3-lactone + 2 H2O + NAD+ -> D-glucarate + 3 H+ + NADH  (cytosol)
   Genes: LOC110331656 [MGP_PahariEiJ_G0017603] or Aldh7a1 [MGP_PahariEiJ_G0019018] or Aldh2 [MGP_PahariEiJ_G0024268] or Aldh9a1 [MGP_PahariEiJ_G0028061] or Aldh1b1 [MGP_PahariEiJ_G0028311]